A KEGG organism pathway
Organism: Christiangramia flava (Prokaryotes > Bacteria > Bacteroidota > Christiangramia)
Genes are placed on KEGG's reference pathway by orthology. The organism may not use every step.

Reaction sequence 1 (genes listed for only part of it)
1) Acetyl-CoA => Pyruvate. Reaction R01196 or R10866. No gene is listed for this step.
2) Pyruvate => Phosphoenolpyruvate. Reaction R00199 or R00206. No gene is listed for this step.
3) Phosphoenolpyruvate => Oxaloacetate. Orthophosphate + Oxaloacetate <=> H2O + Phosphoenolpyruvate + CO2 (R00345, EC 4.1.1.31). Catalysed by phosphoenolpyruvate carboxylase: GRFL_3177.
4) Oxaloacetate => (S)-Malate. (S)-Malate + NAD+ <=> Oxaloacetate + NADH + H+ (R00342, EC 1.1.1.37). Catalysed by malate dehydrogenase: GRFL_0715.
5) (S)-Malate <=> Fumarate. (S)-Malate <=> Fumarate + H2O (R01082, EC 4.2.1.2). Catalysed by fumarate hydratase, class II: GRFL_3540.
6) Fumarate <=> Succinate. Quinone + Succinate <=> Hydroquinone + Fumarate (R02164, EC 1.3.5.1). Catalysed by succinate dehydrogenase flavoprotein subunit: GRFL_1235; succinate dehydrogenase iron-sulfur subunit: GRFL_1236; succinate dehydrogenase cytochrome b subunit: GRFL_1234.
7) Succinate => Succinyl-CoA. ATP + Succinate + CoA <=> ADP + Orthophosphate + Succinyl-CoA (R00405, EC 6.2.1.5). Catalysed by succinyl-CoA synthetase alpha subunit: GRFL_3497; succinyl-CoA synthetase beta subunit: GRFL_2612.
8) Succinyl-CoA => 2-Oxoglutarate. Reaction R01197. No gene is listed for this step.
9) 2-Oxoglutarate => Isocitrate. Isocitrate + NADP+ <=> 2-Oxoglutarate + CO2 + NADPH + H+ (R00267, EC 1.1.1.42). Catalysed by isocitrate dehydrogenase: GRFL_0453.
10) Isocitrate => cis-Aconitate. Isocitrate <=> cis-Aconitate + H2O (R01900, EC 4.2.1.3). Catalysed by aconitate hydratase A / 2-methylisocitrate dehydratase: GRFL_0487.
11) cis-Aconitate => Citrate. Citrate <=> cis-Aconitate + H2O (R01325, EC 4.2.1.3). Catalysed by aconitate hydratase A / 2-methylisocitrate dehydratase: GRFL_0487.
12) Citrate => (3S)-Citryl-CoA. Reaction R01322. No gene is listed for this step.
13) (3S)-Citryl-CoA => Oxaloacetate + Acetyl-CoA. Reaction R00354. No gene is listed for this step.

Further reactions
* Acetyl-CoA => Malonyl-CoA. ATP + Acetyl-CoA + HCO3- <=> ADP + Orthophosphate + Malonyl-CoA (R00742, EC 6.4.1.2). Catalysed by acetyl-CoA carboxylase, biotin carboxylase subunit: GRFL_1455; acetyl-CoA carboxylase carboxyl transferase subunit alpha: GRFL_0468; acetyl-CoA carboxylase carboxyl transferase subunit beta: GRFL_2196; acetyl-CoA carboxylase biotin carboxyl carrier protein: GRFL_1454.
* (S)-Methylmalonyl-CoA => (R)-Methylmalonyl-CoA. (R)-Methylmalonyl-CoA <=> (S)-Methylmalonyl-CoA (R02765, EC 5.1.99.1). Catalysed by methylmalonyl-CoA/ethylmalonyl-CoA epimerase: GRFL_1422.
* (R)-Methylmalonyl-CoA <=> Succinyl-CoA (R00833, EC 5.4.99.2). Catalysed by methylmalonyl-CoA mutase: GRFL_2666, GRFL_2667.
* Acetoacetyl-CoA => Acetyl-CoA. 2 Acetyl-CoA <=> CoA + Acetoacetyl-CoA (R00238, EC 2.3.1.9). Catalysed by acetyl-CoA C-acetyltransferase: GRFL_3196.
* 10-Formyltetrahydrofolate => 5,10-Methenyltetrahydrofolate. 5,10-Methenyltetrahydrofolate + H2O <=> 10-Formyltetrahydrofolate + H+ (R01655, EC 3.5.4.9). Catalysed by methylenetetrahydrofolate dehydrogenase (NADP+) / methenyltetrahydrofolate cyclohydrolase: GRFL_0756.
* 5,10-Methenyltetrahydrofolate => 5,10-Methylenetetrahydrofolate. 5,10-Methylenetetrahydrofolate + NADP+ <=> 5,10-Methenyltetrahydrofolate + NADPH (R01220, EC 1.5.1.5). Catalysed by methylenetetrahydrofolate dehydrogenase (NADP+) / methenyltetrahydrofolate cyclohydrolase: GRFL_0756.
* 5,10-Methylenetetrahydrofolate => 5-Methyltetrahydrofolate. 5-Methyltetrahydrofolate + NAD+ <=> 5,10-Methylenetetrahydrofolate + NADH + H+ (R07168, EC 1.5.1.54). Catalysed by methylenetetrahydrofolate reductase (NADH): GRFL_2116.
* Acetate => Acetyl-CoA. ATP + Acetate + CoA <=> AMP + Diphosphate + Acetyl-CoA (R00235, EC 6.2.1.1). Catalysed by acetyl-CoA synthetase: GRFL_0007.

Name of this pathway: Carbon fixation pathways in prokaryotes - Christiangramia flava
KEGG pathway gfl00720
Class: Metabolism > Energy metabolism
